Organism: Dehalogenimonas etheniformans. Proteins placed by automatic annotation (unreviewed entries).

Member: phosphatidylglycerol--prolipoprotein diacylglyceryl transferase (EC 2.5.1.145). Genes: lgt (JP09_005395, A0A2P5P7G2)
  L-cysteinyl-[prolipoprotein] + a 1,2-diacyl-sn-glycero-3-phospho-(1'-sn-glycerol) = an S-1,2-diacyl-sn-glyceryl-L-cysteinyl-[prolipoprotein] + sn-glycerol 1-phosphate + H(+) [RHEA:56712]

Pathway: lipoprotein biosynthesis (diacylglyceryl transfer) (protein modification) in Dehalogenimonas etheniformans.
